IMP biosynthesis via salvage pathway in Nocardia speluncae

Class: Purine metabolism. Proteins placed by automatic annotation (unreviewed entries).

Sub-pathway: IMP from hypoxanthine
Step 1 of 1: hypoxanthine phosphoribosyltransferase (EC 2.4.2.8). Genes: hpt (HGA13_23475, A0A846XI48)
  IMP + diphosphate = hypoxanthine + 5-phospho-alpha-D-ribose 1-diphosphate [RHEA:17973]
  GMP + diphosphate = guanine + 5-phospho-alpha-D-ribose 1-diphosphate [RHEA:25424]
